UMP biosynthesis via salvage pathway in Pseudomonas poae

Class: Pyrimidine metabolism. Proteins placed by automatic annotation (unreviewed entries).

Sub-pathway: UMP from uracil
Step 1 of 1: uracil phosphoribosyltransferase (EC 2.4.2.9). Genes: upp (CQZ99_07830, A0A2S9EVY5)
  UMP + diphosphate = 5-phospho-alpha-D-ribose 1-diphosphate + uracil [RHEA:13017]
